Organism: Phyllostachys edulis
Source: MapMan bin assignment (PLAZA 5.0)

NADPH-oxidase (18):
PH02Gene24176, PH02Gene37865, PH02Gene43383, PH02Gene04948, PH02Gene30360, PH02Gene45456, PH02Gene23821, PH02Gene03062, PH02Gene30857, PH02Gene36969, PH02Gene37467, PH02Gene24858, PH02Gene48993, PH02Gene03112, PH02Gene43886, PH02Gene48200, PH02Gene18528, PH02Gene50610

Xanthine dehydrogenase (1):
PH02Gene38869

MapMan bin: Redox homeostasis > controlled reactive oxygen generation
Identifier: 10.1
Parent bin: Redox homeostasis
Child terms with annotated genes: Redox homeostasis > controlled reactive oxygen generation > NADPH-oxidase (Rboh) (18); Redox homeostasis > controlled reactive oxygen generation > xanthine dehydrogenase (1)
